MapMan bin: Chromatin organisation > nucleosome remodeling > SWI/SNF chromatin remodeling complexes
Species: Oryza brachyantha
Database: MapMan bin assignment (PLAZA 5.0)
Identifier: 12.4.1
Parent bin: Chromatin organisation > nucleosome remodeling
Child terms with annotated genes: Chromatin organisation > nucleosome remodeling > SWI/SNF chromatin remodeling complexes > core modules (12); Chromatin organisation > nucleosome remodeling > SWI/SNF chromatin remodeling complexes > BAF-type modules (7); Chromatin organisation > nucleosome remodeling > SWI/SNF chromatin remodeling complexes > plant-specific components (9)

Chromatin organisation > nucleosome remodeling > SWI/SNF chromatin remodeling complexes > core modules (12):
- LOC102701534 (RSC chromatin remodeling complex subunit RSC8)
- LOC102701590 (SWI/SNF complex subunit SWI3C)
- LOC102702914 (ATP-dependent helicase BRM)
- LOC102711887 (probable ATP-dependent DNA helicase CHR12)
- LOC102714089 (SWI/SNF complex subunit SWI3D-like)
- LOC102718709 (SWI/SNF complex subunit SWI3B)
- LOC102722562 (actin-related protein 7)
- OB03G39350
- OB04G17410
- OB05G12570
- OB06G18970
- OB12G14500

Chromatin organisation > nucleosome remodeling > SWI/SNF chromatin remodeling complexes > BAF-type modules (7):
OB03G12430, OB09G12430, OB03G40200, LOC102704765, OB07G21800, LOC102715970, OB04G17920

Chromatin organisation > nucleosome remodeling > SWI/SNF chromatin remodeling complexes > plant-specific components (9):
- LOC102702080 (uncharacterized LOC102702080)
- LOC102702276 (transcriptional corepressor LEUNIG_HOMOLOG)
- LOC102705201 (transcriptional corepressor LEUNIG-like)
- LOC102705270 (armadillo repeat-containing protein LFR)
- LOC102709312 (uncharacterized LOC102709312)
- LOC102712577 (transcriptional corepressor LEUNIG-like)
- LOC102713166 (transcriptional corepressor LEUNIG_HOMOLOG-like)
- LOC102721146 (hornerin-like)
- OB03G48890
